Xylan Metabolism in Chryseobacterium caeni DSM 17710
Subsystem of EMBL GEMs Chryseobacterium caeni DSM 17710, a genome-scale metabolic model of Chryseobacterium caeni DSM 17710. It holds 6 reactions and 4 genes.
The model file names no subsystems; reactions are grouped by the subsystem or pathway that their identifiers have in BiGG, VMH, KEGG or MetaCyc, so a group may be only a fragment of its pathway.

1. Alpha-glucuronidase, de-branching xylan
   H2O + Xylan (4 backbone units, 1 glcur side chain) <-> D-Glucuronate + Xylotetraose  (cytosol)
   Genes: WP_027382344.1

2. Exo-xylosidase
   3 H2O + Xylotetraose <-> 4 D-Xylose  (cytosol)
   Genes: WP_027382360.1 or WP_027383985.1

3. Exo-xylosidase
   2 H2O + Xylotriose <-> 3 D-Xylose  (cytosol)
   Genes: WP_027382360.1 or WP_027383985.1

4. Exo-xylosidase
   H2O + Xylobiose <-> 2 D-Xylose  (cytosol)
   Genes: WP_027382360.1 or WP_027383985.1

5. Xylanase (endo-acting) (extracellular)
   H2O + Xylan (12 backbone units, 3 glcur side chain) -> Xylan (4 backbone units, 1 glcur side chain) + Xylan (8 backbone units, 2 glcur side chain)  (extracellular space)
   Genes: WP_027382346.1

6. Xylanase (endo-acting) (extracellular)
   H2O + Xylan (8 backbone units, 2 glcur side chain) -> 2 Xylan (4 backbone units, 1 glcur side chain)  (extracellular space)
   Genes: WP_027382346.1

Genes: WP_027382344.1, WP_027382346.1, WP_027382360.1, WP_027383985.1